Organism: Solanum lycopersicum
Source: LycoCyc Gramene table (computationally predicted pathway/genome database)

Steps:
1. H+ + L-serine => ethanolamine + CO2 (EC 4.1.1)
   enzyme: serine decarboxylase, encoded by SGN-U577190, SGN-U578403, SGN-U584469, SGN-U593157, SGN-U577168, SGN-U591390, SGN-U579037, SGN-U578638, SGN-U579267, SGN-U580183, SGN-U578845, SGN-U580314, SGN-U593039, SGN-U579483, SGN-U580826, SGN-U577394, SGN-U579707, SGN-U579139, SGN-U591021
2. ethanolamine + ATP => H+ + O-phosphoethanolamine + ADP (EC 2.7.1.82)
   enzyme: Probable ethanolamine kinase A, encoded by SGN-U564867
3. H+ + O-phosphoethanolamine + CTP => CDP-ethanolamine + diphosphate (EC 2.7.7.14)
   enzyme: ethanolamine-phosphate cytidylyltransferase, encoded by SGN-U565518, SGN-U569482, SGN-U569483
4. a 1,2-diacyl-sn-glycerol + CDP-ethanolamine => a phosphatidylethanolamine + CMP + H+ (EC 2.7.8.1)
   enzyme: phosphatidyltransferase, encoded by SGN-U579423, SGN-U593497

Genes (25): SGN-U577190, SGN-U578403, SGN-U584469, SGN-U593157, SGN-U577168, SGN-U591390, SGN-U579037, SGN-U578638, SGN-U579267, SGN-U580183, SGN-U578845, SGN-U580314, SGN-U593039, SGN-U579483, SGN-U580826, SGN-U577394, SGN-U579707, SGN-U579139, SGN-U591021, SGN-U564867, SGN-U565518, SGN-U569482, SGN-U569483, SGN-U579423, SGN-U593497

The pathway described above is: phosphatidylethanolamine biosynthesis II

Identifier: PWY4FS-6
Synonyms: Kennedy pathway
Pathway class: Phosphatidylethanolamine Biosynthesis
Evidence in the reference record: computational

Summary (from the reference record of this pathway):
Phospholipids are the major structural components of biological membranes in plants, animals, and yeasts. In plants, phospholipids predominate extra-chloroplast membranes including the plasma membrane, mitochondria membrane, endoplasmic reticulum, and microsomal membrane, with phosphatidylcholine and phosphatidylethanolamine being the major constituents. Phospholipids are mostly synthesized in the endoplasmic reticulum membrane. Once synthesized, they are transported to other phospholipid containing membranes. There are at least three different pathways contribute to phosphatidylethanolamine biosynthesis, the decarboxylation pathway (phosphatidylethanolamine biosynthesis I), the phosphoethanolamine transfer pathway (depicted here), and the base (head group) exchange reaction (a phosphatidylethanolamine + L-serine <=> a phosphatidylserine + ethanolamine). The phosphoethanolamine transfer pathway (this one) is believed to be the major pathway in phosphatidylserine biosynthesis.
